# Fructose and mannose metabolism - Levilactobacillus koreensis
KEGG pathway lko00051
Organism: Levilactobacillus koreensis (Prokaryotes > Bacteria > Bacilli > Levilactobacillus)
Genes are placed on KEGG's reference pathway by orthology. The organism may not use every step.
Class: Metabolism > Carbohydrate metabolism

[Reactions]
D-Fructose 6-phosphate <=> D-Mannose 6-phosphate. D-Mannose 6-phosphate <=> D-Fructose 6-phosphate (R00772, EC 5.3.1.8). Catalysed by mannose-6-phosphate isomerase: ABN16_07950.
D-Fructose => D-Fructose 6-phosphate. ATP + D-Fructose <=> ADP + D-Fructose 6-phosphate (R00760, EC 2.7.1.4). Catalysed by fructokinase: ABN16_04200.
D-Glyceraldehyde 3-phosphate <=> Glycerone phosphate (R01015, EC 5.3.1.1). Catalysed by triosephosphate isomerase (TIM): ABN16_01455.
D-Mannose => D-Mannose 6-phosphate. Protein N(pi)-phospho-L-histidine + D-Mannose <=> Protein histidine + D-Mannose 6-phosphate (R02630, EC 2.7.1.191). Catalysed by mannose PTS system EIIA component: ABN16_02010; mannose PTS system EIIC component: ABN16_02000; mannose PTS system EIID component: ABN16_01995.
D-Sorbitol <=> D-Fructose. D-Sorbitol + NAD+ <=> D-Fructose + NADH + H+ (R00875, EC 1.1.1.14). Catalysed by L-iditol 2-dehydrogenase: ABN16_04195.
alpha-D-Glucose <=> D-Fructose (R00878, EC 5.3.1.5). Catalysed by xylose isomerase: ABN16_06805.
